# Lipid metabolism > lipid degradation > fatty acid degradation > core beta-oxidation > acyl CoA oxidase (ACX)

Organism: Zostera marina
Source: MapMan bin assignment (PLAZA 5.0)

Genes assigned to this bin (3):
- Zosma01g36730
- Zosma03g33810
- Zosma05g01090

Identifier: 5.7.3.2.1
Parent bin: Lipid metabolism > lipid degradation > fatty acid degradation > core beta-oxidation
